Menaquinone biosynthesis in Aliiroseovarius sediminilitoris

Class: Quinol/quinone metabolism. Proteins placed by automatic annotation (unreviewed entries).

Sub-pathway: menaquinol from 1,4-dihydroxy-2-naphthoate
Step 2 of 2: demethylmenaquinone methyltransferase (EC 2.1.1.163); 2-methoxy-6-polyprenyl-1,4-benzoquinol methylase (EC 2.1.1.201). Genes: ubiE (SAMN05444851_0387, A0A1I0MW98)
  a 2-demethylmenaquinol + S-adenosyl-L-methionine = a menaquinol + S-adenosyl-L-homocysteine + H(+) [RHEA:42640]
  a 2-methoxy-6-(all-trans-polyprenyl)benzene-1,4-diol + S-adenosyl-L-methionine = a 5-methoxy-2-methyl-3-(all-trans-polyprenyl)benzene-1,4-diol + S-adenosyl-L-homocysteine + H(+) [RHEA:28286]
